Cobalamin transport and metabolism - Siniperca chuatsi (mandarin fish)
KEGG pathway schu04980
Organism: Siniperca chuatsi (mandarin fish) (Eukaryotes > Animals > Fishes > other Teleostei)
Derived from the reference map by orthology, which does not show that the pathway is active here.
Class: Organismal Systems > Digestive system

Interactions and regulation (reference wiring, genes placed by orthology):
  znf143b binds hcfc1a/122882852 [HCFC1].
  znf143b is linked to thap11 (relation type not given).
  hcfc1a/122882852 [HCFC1] induces expression of mmachc.
  mmab activates Cob(II)alamin by binding.
  Cobamide coenzyme activates mmut.
  Cobamide coenzyme binds mmaa.
  mmaa binds mmut.
  tcn2 binds Cyanocobalamin/Methylcobalamin/Cobamide coenzyme.
  tcn2 dissociates from Cyanocobalamin/Methylcobalamin/Cobamide coenzyme.
  Hydroxocobalamin/Cyanocobalamin/Methylcobalamin activates mmachc by binding.
  Cob(II)alamin binds mmadhcb/122872230 [MMADHC].
  Cob(II)alamin activates mmadhcb/122872230 [MMADHC] by binding.
  mmadhcb/122872230 [MMADHC] changes state to Cob(II)alamin.
  [Methionine synthase]-cob(II)alamin activates mtrr by binding.

Genes:
  mtr (122867849): methionine synthase isoform X1 [K00548; EC 2.1.1.13]
  mtrr (122866850): methionine synthase reductase [K00597; EC 1.16.1.8]
  mmab (122876484): cob(I)alamin adenosyltransferase [K00798; EC 2.5.1.17]
  mmut (122862875): methylmalonyl-CoA mutase, mitochondrial [K01847; EC 5.4.99.2]
  abcd4 (122862799): ATP-binding cassette sub-family D member 4 isoform X1 [K05678; EC 7.6.2.8]
  mmaa (122873680): GTPase [K07588; EC 3.6.5.-]
  prdx2 (122873207): peroxiredoxin-2 [K13279; EC 1.11.1.24]
  prdx1 (122887542): peroxiredoxin-1 [K13279; EC 1.11.1.24]
  lmbrd1 (122884184): LMBR1 domain-containing protein 1 [K14617]
  mmachc (122878263): cyanocobalamin reductase (cyanide-eliminating) / alkylcobalamin dealkylase [K14618; EC 1.16.1.6, 2.5.1.151]
  tcn2 (122876587): transcobalamin-2 [K14619]
  122882852: host cell factor 1-like [K14966]
  hcfc1a (122887244): host cell factor 1a isoform X1 [K14966]
  znf143b (122874483): zinc finger protein 143/76 [K20828]
  thap11 (122875682): THAP domain-containing protein 11 [K23211]
  122872230: cobalamin trafficking protein CblD [K26006]
  mmadhcb (122885930): cobalamin trafficking protein CblD [K26006]
